Starch and sucrose metabolism - Pseudomonas graminis
KEGG pathway pgg00500
Organism: Pseudomonas graminis (Prokaryotes > Bacteria > other Gammaproteobacteria > Pseudomonas)
Projected from a reference pathway through KEGG orthologs, so not all of it need apply to this organism.
Class: Metabolism > Carbohydrate metabolism

[Trehalose biosynthesis, D-glucose-1P => trehalose (module M00565, partly present)]
Step 1: D-Glucose 1-phosphate => ADP-glucose. Reaction R00948. No gene is listed for this step.
Step 2: ADP-glucose => Amylose. ADP-glucose + Amylose <=> ADP + Amylose (R02421, EC 2.4.1.21). Catalysed by starch synthase: FX982_04413.
Step 3: Amylose <=> Starch (R02110, EC 2.4.1.18). Catalysed by 1,4-alpha-glucan branching enzyme: FX982_04023.
Step 4: Starch => Maltodextrin. Starch + n H2O <=> (n+1) Maltodextrin (R11261, EC 3.2.1.68). Catalysed by isoamylase: FX982_04418.
Step 5: Maltodextrin <=> 1-alpha-D-[(1->4)-alpha-D-Glucosyl](n-1)-alpha-D-glucopyranoside (R01824, EC 5.4.99.15). Catalysed by (1->4)-alpha-D-glucan 1-alpha-D-glucosylmutase: FX982_04416.
Step 6: 1-alpha-D-[(1->4)-alpha-D-Glucosyl](n-1)-alpha-D-glucopyranoside => alpha,alpha-Trehalose. 1-alpha-D-[(1->4)-alpha-D-Glucosyl](n-1)-alpha-D-glucopyranoside + H2O <=> alpha,alpha-Trehalose + Maltodextrin (R11256, EC 3.2.1.141). Catalysed by maltooligosyltrehalose trehalohydrolase: FX982_04414.

[Glycogen degradation, glycogen => glucose-6P (module M00855, partly present)]
Step 1: Starch => D-Glucose 1-phosphate. Starch + Orthophosphate <=> Amylose + D-Glucose 1-phosphate (R02111, EC 2.4.1.1). Catalysed by glycogen phosphorylase: FX982_01866; 4-alpha-glucanotransferase: FX982_04415.
Step 2: D-Glucose 1-phosphate <=> D-Glucose 6-phosphate (R08639, EC 5.4.2.2). Catalysed by phosphoglucomutase: FX982_03685; phosphomannomutase / phosphoglucomutase: FX982_00133, FX982_01616.

[Further reactions]
  D-Glucose 1-phosphate => UDP-glucose. UTP + D-Glucose 1-phosphate <=> Diphosphate + UDP-glucose (R00289, EC 2.7.7.9). Catalysed by UTP--glucose-1-phosphate uridylyltransferase: FX982_04398.
  D-Glucose => D-Glucose 6-phosphate. ATP + D-Glucose <=> ADP + D-Glucose 6-phosphate (R00299, EC 2.7.1.2). Catalysed by glucokinase: FX982_00641.
  D-Glucose 6-phosphate <=> D-Fructose 6-phosphate (R00771, EC 5.3.1.9). Catalysed by glucose-6-phosphate isomerase: FX982_00858.
  alpha-Maltose 1-phosphate => Amylose. alpha-Maltose 1-phosphate + Amylose(n) <=> Orthophosphate + Amylose(n+2) (R09994, EC 2.4.99.16). Catalysed by starch synthase (maltosyl-transferring): FX982_04025.
  Cellobiose => D-Glucose. Cellobiose + H2O <=> 2 D-Glucose (R00306, EC 3.2.1.21). Catalysed by beta-glucosidase: FX982_00468, FX982_03633, FX982_03997.
  Cellodextrin => Cellobiose + D-Glucose. Cellodextrin + (n-2) H2O <=> (n-2) D-Glucose + Cellobiose (R02887, EC 3.2.1.21). Catalysed by beta-glucosidase: FX982_00468, FX982_03633, FX982_03997.
  Starch <=> Dextrin + Maltose (R02112, EC 3.2.1.1). Catalysed by maltose alpha-D-glucosyltransferase / alpha-amylase: FX982_04024.
  Maltose <=> alpha,alpha-Trehalose (R01557, EC 5.4.99.16). Catalysed by maltose alpha-D-glucosyltransferase / alpha-amylase: FX982_04024.
  Maltose => D-Glucose + Amylose. Amylose + n D-Glucose <=> n Maltose (R05196, EC 2.4.1.25). Catalysed by 4-alpha-glucanotransferase: FX982_04415.
  Maltodextrin => Maltose. Maltodextrin + H2O <=> Maltose (R11262, EC 3.2.1.1). Catalysed by maltose alpha-D-glucosyltransferase / alpha-amylase: FX982_04024.
  D-Fructose => D-Fructose 6-phosphate. ATP + D-Fructose <=> ADP + D-Fructose 6-phosphate (R00760, EC 2.7.1.4). Catalysed by fructokinase: FX982_04387.
  beta-D-Glucoside => D-Glucose. beta-D-Glucoside + H2O <=> D-Glucose + ROH (R03527, EC 3.2.1.21). Catalysed by beta-glucosidase: FX982_00468, FX982_03633, FX982_03997.
